Organism: Companilactobacillus nantensis DSM 16982. Proteins placed by automatic annotation (unreviewed entries).

Member: non-specific protein-tyrosine kinase (EC 2.7.10.2). Genes: FD31_GL000415 (A0A0R1WGS5)
  L-tyrosyl-[protein] + ATP = O-phospho-L-tyrosyl-[protein] + ADP + H(+) [RHEA:10596]

Pathway: capsule polysaccharide biosynthesis (capsule biogenesis) in Companilactobacillus nantensis DSM 16982.
